Potassium Channels

Organism: Sus scrofa
Source: Reactome R-SSC-1296071; GO: potassium ion transmembrane transport (GO:0071805)

Inferred computationally, by protein orthology, from the curated human pathway; names of forms and residue numbers follow that pathway's proteins.

References, PMID: 18413784, 19584315, 20213494, 20813163, 20086079, 18446619, 1822292

Parent pathway: Neuronal System
Sub-pathways:
- HCN channels
- Voltage gated Potassium channels
- Inwardly rectifying K+ channels
- Ca activated K+ channels
- Tandem pore domain potassium channels

Members (sub-pathways included) (95): A0A5G2RH67, ABCC8, ABCC9, GABBR2, GNB1, GNB2, GNB3, GNB4, GNB5, GNG10, GNG11, GNG12, GNG13, GNG2, GNG3, GNG4, GNG5, GNG7, GNG8, GNGT1, HCN1, HCN2, HCN3, HCN4, K7GN01, KCNA1, KCNA10, KCNA2, KCNA3, KCNA4, KCNA5, KCNA6, KCNA7, KCNAB1, KCNAB2, KCNAB3, KCNB1, KCNB2, KCNC1, KCNC2, KCNC3, KCNC4, KCND1, KCND2, KCND3, KCNF1, KCNG1, KCNG2, KCNG3, KCNG4, KCNH1, KCNH3, KCNH4, KCNH5, KCNH6, KCNH7, KCNH8, KCNJ1, KCNJ10, KCNJ11, KCNJ12, KCNJ14, KCNJ15, KCNJ16, KCNJ2, KCNJ3, KCNJ4, KCNJ5, KCNJ6, KCNJ8, KCNJ9, KCNK1, KCNK10, KCNK13, KCNK16, KCNK17, KCNK2, KCNK3, KCNK4, KCNK6, KCNK7, KCNK9, KCNN1, KCNN2, KCNN3, KCNN4, KCNQ4, KCNQ5, KCNS1, KCNS2, KCNS3, KCNV1, KCNV2, LOC100621431, LOC110255211